L-cysteine biosynthesis in Solirubrobacter pauli

Class: Amino-acid biosynthesis. Proteins placed by automatic annotation (unreviewed entries).

Sub-pathway: L-cysteine from L-homocysteine and L-serine
Step 1 of 2: cystathionine beta-synthase (EC 4.2.1.22). Genes: C8N24_1274 (A0A660L8U3)
  L-homocysteine + L-serine = L,L-cystathionine + H2O [RHEA:10112]
